# Bacterial chemotaxis - Vibrio japonicus
KEGG pathway vjp02030
Organism: Vibrio japonicus (Prokaryotes > Bacteria > other Gammaproteobacteria > Vibrio)
The steps and any description are KEGG's general ones. This genome's genes are matched to them by orthology.
Class: Cellular Processes > Cell motility

## Interactions and regulation (reference wiring, genes placed by orthology)
- Key: -> activation, -| inhibition, => induced expression, =| repressed expression, --- binding, -+- dissociation, ..> indirect effect, -/- lost interaction, ... state change.
- NP165_08720 [cheA] -> cheY; NP165_08715 [cheB]; NP165_03660 [cheV]/NP165_04685 [cheV]/NP165_14250 [cheV] (phosphorylation)
- NP165_08715 [cheB] -> NP165_01315 [mcp] group (NP165_01315 [mcp], NP165_02480 [mcp], NP165_05665 [mcp], NP165_05870 [mcp], NP165_06020 [mcp], NP165_06290 [mcp], NP165_06785 [mcp], NP165_13840 [mcp], NP165_15380 [mcp], NP165_15555 [mcp], NP165_16265 [mcp], NP165_16370 [mcp], NP165_16540 [mcp], NP165_17525 [mcp], NP165_19845 [mcp]); NP165_06080 [aer] (demethylation, inhibition)
- NP165_06080 [aer] -> the complex of NP165_08700 [cheW]/NP165_08705 [cheW] + NP165_08720 [cheA]
- NP165_01315 [mcp] group -> the complex of NP165_08700 [cheW]/NP165_08705 [cheW] + NP165_08720 [cheA]
- cheY ..> the complex of fliN + fliM + fliG/NP165_18725 [fliG]
- the complex of fliN + fliM + fliG/NP165_18725 [fliG] ..> the complex of pomA/motA + NP165_09190 [motB]/NP165_18620 [motB]
- NP165_03665 [cheR] -> NP165_01315 [mcp] group; NP165_06080 [aer] (methylation, inhibition)
- NP165_08725 [cheZ] -| cheY (dephosphorylation)
- NP165_11815 [cheX] -| cheY (dephosphorylation)
- fliN -| cheY (dephosphorylation)
- Maltose -> malE

## Genes
- NP165_01315: methyl-accepting chemotaxis protein [K03406]
- NP165_02480: methyl-accepting chemotaxis protein [K03406]
- NP165_05665: methyl-accepting chemotaxis protein [K03406]
- NP165_05870: methyl-accepting chemotaxis protein [K03406]
- NP165_06020: methyl-accepting chemotaxis protein [K03406]
- NP165_06290: methyl-accepting chemotaxis protein [K03406]
- NP165_06785: methyl-accepting chemotaxis protein [K03406]
- NP165_13840: methyl-accepting chemotaxis protein [K03406]
- NP165_15380: methyl-accepting chemotaxis protein [K03406]
- NP165_15555: methyl-accepting chemotaxis protein [K03406]
- NP165_16265: methyl-accepting chemotaxis protein [K03406]
- NP165_16370: methyl-accepting chemotaxis protein [K03406]
- NP165_16540: methyl-accepting chemotaxis protein [K03406]
- NP165_17525: methyl-accepting chemotaxis protein [K03406]
- NP165_19845: methyl-accepting chemotaxis protein [K03406]
- NP165_06080: methyl-accepting chemotaxis protein [K03776]
- malE (NP165_17385): maltose/maltodextrin ABC transporter substrate-binding protein MalE [K10108]
- NP165_08720: chemotaxis protein CheA [K03407; EC 2.7.13.3]
- NP165_08700: chemotaxis protein CheW [K03408]
- NP165_08705: chemotaxis protein CheW [K03408]
- cheY (NP165_08730): chemotaxis response regulator CheY [K03413]
- NP165_08725: protein phosphatase CheZ [K03414]
- NP165_11815: chemotaxis protein CheX [K03409]
- NP165_08715: chemotaxis response regulator protein-glutamate methylesterase [K03412; EC 3.1.1.61, 3.5.1.44]
- NP165_03660: chemotaxis protein CheV [K03415]
- NP165_04685: chemotaxis protein CheV [K03415]
- NP165_14250: chemotaxis protein [K03415]
- NP165_03665: protein-glutamate O-methyltransferase [K00575; EC 2.1.1.80]
- fliG (NP165_08960): flagellar motor switch protein FliG [K02410]
- NP165_18725: flagellar motor switch protein FliG [K02410]
- fliM (NP165_08930): flagellar motor switch protein FliM [K02416]
- fliN (NP165_08925): flagellar motor switch protein FliN [K02417]
- fliN (NP165_18695): flagellar motor switch protein FliN [K02417]
- pomA (NP165_09195): flagellar motor protein PomA [K02556]
- motA (NP165_18625): flagellar motor stator protein MotA [K02556]
- NP165_09190: flagellar motor protein MotB [K02557]
- NP165_18620: OmpA family protein [K02557]
